Thiamine diphosphate biosynthesis in Mycobacterium bohemicum

Class: Cofactor biosynthesis. Proteins placed by automatic annotation (unreviewed entries).

Sub-pathway: 4-amino-2-methyl-5-diphosphomethylpyrimidine from 5-amino-1-(5-phospho-D-ribosyl)imidazole
Step 2 of 3: hydroxymethylpyrimidine kinase (EC 2.7.1.49); phosphooxymethylpyrimidine kinase (EC 2.7.4.7). Genes: AWB93_04180 (A0A1X1RCG5)
  4-amino-5-hydroxymethyl-2-methylpyrimidine + ATP = 4-amino-2-methyl-5-(phosphooxymethyl)pyrimidine + ADP + H(+) [RHEA:23096]
  4-amino-2-methyl-5-(phosphooxymethyl)pyrimidine + ATP = 4-amino-2-methyl-5-(diphosphooxymethyl)pyrimidine + ADP [RHEA:19893]

Sub-pathway: thiamine phosphate from 4-amino-2-methyl-5-diphosphomethylpyrimidine and 4-methyl-5-(2-phosphoethyl)-thiazole
Step 1 of 1: thiamine phosphate synthase (EC 2.5.1.3). Genes: thiE (AWB93_04245, A0A1X1RCN8)
  2-[(2R,5Z)-2-carboxy-4-methylthiazol-5(2H)-ylidene]ethyl phosphate + 4-amino-2-methyl-5-(diphosphooxymethyl)pyrimidine + 2 H(+) = thiamine phosphate + CO2 + diphosphate [RHEA:47844]
  2-(2-carboxy-4-methylthiazol-5-yl)ethyl phosphate + 4-amino-2-methyl-5-(diphosphooxymethyl)pyrimidine + 2 H(+) = thiamine phosphate + CO2 + diphosphate [RHEA:47848]
  4-methyl-5-(2-phosphooxyethyl)-thiazole + 4-amino-2-methyl-5-(diphosphooxymethyl)pyrimidine + H(+) = thiamine phosphate + diphosphate [RHEA:22328]

Sub-pathway: thiamine diphosphate from thiamine phosphate
Step 1 of 1: thiamine-phosphate kinase (EC 2.7.4.16). Genes: thiL (AWB93_10385, A0A1X1R663)
  thiamine phosphate + ATP = thiamine diphosphate + ADP [RHEA:15913]

Not placed at a step:
Member: glycine oxidase (EC 1.4.3.19). Genes: AWB93_04240 (A0A1X1RCS1)
  glycine + O2 + H2O = glyoxylate + H2O2 + NH4(+) [RHEA:11532]
Member: phosphomethylpyrimidine synthase (EC 4.1.99.17). Genes: thiC (AWB93_04175, A0A1X1RCL7)
  5-amino-1-(5-phospho-beta-D-ribosyl)imidazole + S-adenosyl-L-methionine = 4-amino-2-methyl-5-(phosphooxymethyl)pyrimidine + CO + 5'-deoxyadenosine + formate + L-methionine + 3 H(+) [RHEA:24840]
Member: thiazole synthase (EC 2.8.1.10). Genes: thiG (AWB93_04230, A0A1X1RCH9)
  [ThiS sulfur-carrier protein]-C-terminal-Gly-aminoethanethioate + 2-iminoacetate + 1-deoxy-D-xylulose 5-phosphate = [ThiS sulfur-carrier protein]-C-terminal Gly-Gly + 2-[(2R,5Z)-2-carboxy-4-methylthiazol-5(2H)-ylidene]ethyl phosphate + 2 H2O + H(+) [RHEA:26297]
